# Stenotrophomonas maltophilia NEB515

Carbohydrate-active enzymes of this genome, by CAZy family (locus or protein name [GenBank protein]).
Taxonomy ID: 40324
Lineage: cellular organisms; Bacteria; Pseudomonadati; Pseudomonadota; Gammaproteobacteria; Lysobacterales; Lysobacteraceae; Stenotrophomonas; group; Stenotrophomonas maltophilia
Glycoside Hydrolases (GH) in 43 proteins; GlycosylTransferases (GT) in 39 proteins; Polysaccharide Lyases (PL) in 3 proteins; Carbohydrate Esterases (CE) in 4 proteins; Auxiliary Activitys (AA) in 2 proteins; Carbohydrate-Binding Modules (CBM) in 16 proteins

GH2 (1): HGN30_13810 [QJC74976.1]
GH3 (4): HGN30_10400 [QJC74344.1]; HGN30_22075 [QJC76513.1]; HGN30_07195 (NagZ) [QJC73751.1]; HGN30_12000 [QJC74647.1]
GH13 (4): HGN30_11095 (TreY) [QJC74473.1]; HGN30_18675 [QJC75874.1]; HGN30_11665 [QJC74584.1]; HGN30_18650 [QJC75869.1]
GH15 (1): HGN30_06240 [QJC73563.1]
GH18 (1): HGN30_08040 [QJC73904.1]
GH19 (2): HGN30_08450 [QJC73979.1]; HGN30_10020 [QJC74277.1]
GH20 (1): HGN30_04930 [QJC73311.1]
GH23 (3): HGN30_21700 [QJC76438.1]; HGN30_05000 [QJC73325.1]; HGN30_16845 [QJC75532.1]
GH23+CBM50 (2): HGN30_19560 [QJC76041.1]; HGN30_07780 [QJC73858.1]
GH31+CBM32+CBM51 (1): HGN30_02950 [QJC72948.1]
GH73 (1): HGN30_13225 (FlgJ) [QJC74866.1]
GH77 (1): HGN30_11090 [QJC74472.1]
GH92 (3): HGN30_11340 [QJC74521.1]; HGN30_05325 [QJC73387.1]; HGN30_13835 [QJC74981.1]
GH97 (1): HGN30_18665 [QJC75872.1]
GH102 (1): HGN30_01115 [QJC72609.1]
GH103 (2): HGN30_01890 [QJC72758.1]; HGN30_04820 (MltB) [QJC73291.1]
GH104 (2): HGN30_14220 [QJC75052.1]; HGN30_19260 [QJC75988.1]
GH109 (1): HGN30_02960 [QJC72949.1]
GH144 (1): HGN30_09055 [QJC74094.1]
GH186 (1): HGN30_01435 [QJC72671.1]
GHnc (4): HGN30_00820 [QJC76554.1]; HGN30_09975 [QJC74270.1]; HGN30_04825 [QJC73292.1]; HGN30_19365 (MltG) [QJC76008.1]
GT1 (1): HGN30_02170 [QJC72802.1]
GT2 (12): HGN30_20595 [QJC76225.1]; HGN30_02120 [QJC72792.1]; HGN30_04420 (MdoH) [QJC73213.1]; HGN30_04250 [QJC73184.1]; HGN30_06735 [QJC73660.1]; HGN30_06540 [QJC73621.1]; HGN30_08880 (PgaC) [QJC74061.1]; HGN30_20980 [QJC76297.1]; HGN30_02340 [QJC72833.1]; HGN30_00710 [QJC72534.1]; HGN30_21210 [QJC76342.1]; HGN30_12120 [QJC74668.1]
GT4 (5): HGN30_19730 [QJC76064.1]; HGN30_07890 [QJC73878.1]; HGN30_04245 [QJC73183.1]; HGN30_05335 [QJC73389.1]; HGN30_21265 [QJC76352.1]
GT4+GT2 (1): HGN30_21270 [QJC76353.1]
GT5 (1): HGN30_11075 (GlgA) [QJC74469.1]
GT9 (1): HGN30_19515 [QJC76033.1]
GT19 (1): HGN30_17395 (LpxB) [QJC75635.1]
GT20 (1): HGN30_06235 (OtsA) [QJC73562.1]
GT28 (1): HGN30_20735 (MurG) [QJC76253.1]
GT30 (1): HGN30_05350 [QJC73392.1]
GT41 (1): HGN30_20200 [QJC76151.1]
GT51 (4): HGN30_06730 (MtgA) [QJC73659.1]; HGN30_06545 (MrcB) [QJC73622.1]; HGN30_06925 (PbpC) [QJC73698.1]; HGN30_05850 [QJC73489.1]
GT119 (3): HGN30_20740 (FtsW) [QJC76254.1]; HGN30_04810 (RodA) [QJC73289.1]; HGN30_04815 (RodA) [QJC73290.1]
GT121 (2): HGN30_04240 [QJC73182.1]; HGN30_05340 [QJC73390.1]
GTnc (3): HGN30_20935 [QJC76289.1]; HGN30_20985 [QJC76298.1]; HGN30_21175 [QJC76336.1]
PL5 (1): HGN30_17480 [QJC75652.1]
PL6 (1): HGN30_11845 [QJC74620.1]
PL17 (1): HGN30_11840 [QJC74619.1]
CE4+GH153 (1): HGN30_08885 (PgaB) [QJC74062.1]
CE9 (2): HGN30_04960 (NagA) [QJC73317.1]; HGN30_02925 (NagA) [QJC72943.1]
CE11 (1): HGN30_20705 [QJC76247.1]
AA10+CBM73 (2): HGN30_02575 [QJC72878.1]; HGN30_02580 [QJC72879.1]
CBM12+GH18 (1): HGN30_21060 [QJC76313.1]
CBM13+CBM13 (1): HGN30_19195 [QJC75975.1]
CBM32 (1): HGN30_14440 [QJC75093.1]
CBM48+GH13 (3): HGN30_11105 (GlgX) [QJC74475.1]; HGN30_11080 [QJC74470.1]; HGN30_11085 (TreZ) [QJC74471.1]
CBM50 (4): HGN30_15930 [QJC75374.1]; HGN30_03750 [QJC73090.1]; HGN30_04215 [QJC73177.1]; HGN30_07450 [QJC73798.1]